Organism: Danio rerio

Ligands in cell-cell communication lists:
1. ptk7b: listed by ConnectomeDB2025; inferred from the human pair; PMID 37354459

Receptor: adgrd1